MapMan bin: Protein biosynthesis > ribosome biogenesis > large ribosomal subunit (LSU) > LSU processome > 60S ribosomal subunit cytoplasmic maturation > maturation factor (REIL)
Species: Saccharum spontaneum
Database: MapMan bin assignment (PLAZA 5.0)
Identifier: 17.1.2.2.3.2
Parent bin: Protein biosynthesis > ribosome biogenesis > large ribosomal subunit (LSU) > LSU processome > 60S ribosomal subunit cytoplasmic maturation

Genes assigned to this bin (6):
- Sspon.08G0002810-2C
- Sspon.08G0002810-1A
- Sspon.08G0002840-2B
- Sspon.08G0002810-1T
- Sspon.08G0002840-1A
- Sspon.08G0002810-3D
